Organism: Callosobruchus maculatus. Proteins placed by automatic annotation (unreviewed entries).

Member: alpha-1,3-mannosyl-glycoprotein 2-beta-N-acetylglucosaminyltransferase (EC 2.4.1.101). Genes: CALMAC_LOCUS8346 (A0A653CE69), CALMAC_LOCUS18625 (A0A653DNP2)
  N(4)-(alpha-D-Man-(1->3)-[alpha-D-Man-(1->3)-[alpha-D-Man-(1->6)]-alpha-D-Man-(1->6)]-beta-D-Man-(1->4)-beta-D-GlcNAc-(1->4)-beta-D-GlcNAc)-L-asparaginyl-[protein] (N-glucan mannose isomer 5A1,2) + UDP-N-acetyl-alpha-D-glucosamine = N(4)-{beta-D-GlcNAc-(1->2)-alpha-D-Man-(1->3)-[alpha-D-Man-(1->3)-[alpha-D-Man-(1->6)]-alpha-D-Man-(1->6)]-beta-D-Man-(1->4)-beta-D-GlcNAc-(1->4)-beta-D-GlcNAc}-L-asparaginyl-[protein] + UDP + H(+) [RHEA:11456]
Member: glycoprotein 6-alpha-L-fucosyltransferase (EC 2.4.1.68). Genes: CALMAC_LOCUS12494 (A0A653CWQ9), CALMAC_LOCUS19507 (A0A653DQ63)
  N(4)-{beta-D-GlcNAc-(1->2)-alpha-D-Man-(1->3)-[beta-D-GlcNAc-(1->2)-alpha-D-Man-(1->6)]-beta-D-Man-(1->4)-beta-D-GlcNAc-(1->4)-beta-D-GlcNAc}-L-asparaginyl-[protein] + GDP-beta-L-fucose = an N(4)-{beta-D-GlcNAc-(1->2)-alpha-D-Man-(1->3)-[beta-D-GlcNAc-(1->2)-alpha-D-Man-(1->6)]-beta-D-Man-(1->4)-beta-D-GlcNAc-(1->4)-[alpha-L-Fuc-(1->6)]-beta-D-GlcNAc}-L-asparaginyl-[protein] + GDP + H(+) [RHEA:12985]
Member: UDP-N-acetylglucosamine--dolichyl-phosphate N-acetylglucosaminephosphotransferase (EC 2.7.8.15). Genes: CALMAC_LOCUS17502 (A0A653DH39)
  a di-trans,poly-cis-dolichyl phosphate + UDP-N-acetyl-alpha-D-glucosamine = an N-acetyl-alpha-D-glucosaminyl-diphospho-di-trans,poly-cis-dolichol + UMP [RHEA:13289]
Member: dolichyldiphosphatase (EC 3.6.1.43). Genes: CALMAC_LOCUS4917 (A0A653BZ70)
  a di-trans,poly-cis-dolichyl diphosphate + H2O = a di-trans,poly-cis-dolichyl phosphate + phosphate + H(+) [RHEA:14385]
Member: xylosylprotein 4-beta-galactosyltransferase (EC 2.4.1.133). Genes: CALMAC_LOCUS17406 (A0A653DGS1)
  3-O-(beta-D-xylosyl)-L-seryl-[protein] + UDP-alpha-D-galactose = 3-O-(beta-D-galactosyl-(1->4)-beta-D-xylosyl)-L-seryl-[protein] + UDP + H(+) [RHEA:15297]
Member: dolichyl-phosphate-mannose--protein mannosyltransferase (EC 2.4.1.109). Genes: CALMAC_LOCUS660 (A0A653BFX6), CALMAC_LOCUS3620 (A0A653BTG7), CALMAC_LOCUS7564 (A0A653CAK6), CALMAC_LOCUS11150 (A0A653CR06), CALMAC_LOCUS13198 (A0A653CZU0)
  a di-trans,poly-cis-dolichyl beta-D-mannosyl phosphate + L-seryl-[protein] = 3-O-(alpha-D-mannosyl)-L-seryl-[protein] + a di-trans,poly-cis-dolichyl phosphate + H(+) [RHEA:17377]
  a di-trans,poly-cis-dolichyl beta-D-mannosyl phosphate + L-threonyl-[protein] = 3-O-(alpha-D-mannosyl)-L-threonyl-[protein] + a di-trans,poly-cis-dolichyl phosphate + H(+) [RHEA:53396]
Member: dolichyl-phosphate beta-D-mannosyltransferase (EC 2.4.1.83). Genes: CALMAC_LOCUS2507 (A0A653BNI0)
  a di-trans,poly-cis-dolichyl phosphate + GDP-alpha-D-mannose = a di-trans,poly-cis-dolichyl beta-D-mannosyl phosphate + GDP [RHEA:21184]
Member: dolichyl-diphosphooligosaccharide--protein glycotransferase (EC 2.4.99.18). Genes: CALMAC_LOCUS6589 (A0A653C778), CALMAC_LOCUS12169 (A0A653CV79)
  a di-trans,poly-cis-dolichyl diphosphooligosaccharide + L-asparaginyl-[protein] = N(4)-(oligosaccharide-(1->4)-N-acetyl-beta-D-glucosaminyl-(1->4)-N-acetyl-beta-D-glucosaminyl)-L-asparaginyl-[protein] + a di-trans,poly-cis-dolichyl diphosphate + H(+) [RHEA:22980]
Member: galactosylgalactosylxylosylprotein 3-beta-glucuronosyltransferase (EC 2.4.1.135). Genes: CALMAC_LOCUS1854 (A0A653BLH6)
  3-O-(beta-D-galactosyl-(1->3)-beta-D-galactosyl-(1->4)-beta-D-xylosyl)-L-seryl-[protein] + UDP-alpha-D-glucuronate = 3-O-(beta-D-GlcA-(1->3)-beta-D-Gal-(1->3)-beta-D-Gal-(1->4)-beta-D-Xyl)-L-seryl-[protein] + UDP + H(+) [RHEA:24168]
Member: 2,3-bisphosphoglycerate 3-phosphatase (EC 3.1.3.80); multiple inositol-polyphosphate phosphatase (EC 3.1.3.62); 3-phytase (EC 3.1.3.8). Genes: CALMAC_LOCUS13022 (A0A653CZ32)
  (2R)-2,3-bisphosphoglycerate + H2O = (2R)-2-phosphoglycerate + phosphate [RHEA:27381]
  1D-myo-inositol 1,2,4,5,6-pentakisphosphate + H2O = 1D-myo-inositol 1,2,5,6-tetrakisphosphate + phosphate [RHEA:77115]
  1D-myo-inositol 1,2,5,6-tetrakisphosphate + H2O = 1D-myo-inositol 1,2,6-trisphosphate + phosphate [RHEA:77119]
  1D-myo-inositol hexakisphosphate + H2O = 1D-myo-inositol 1,2,4,5,6-pentakisphosphate + phosphate [RHEA:16989]
Member: GDP-Man:Man2GlcNAc2-PP-dolichol alpha-1,6-mannosyltransferase (EC 2.4.1.257); GDP-Man:Man1GlcNAc2-PP-dolichol alpha-1,3-mannosyltransferase (EC 2.4.1.132). Genes: CALMAC_LOCUS4353 (A0A653BWP1), CALMAC_LOCUS11916 (A0A653CU75)
  an alpha-D-Man-(1->3)-beta-D-Man-(1->4)-beta-D-GlcNAc-(1->4)-alpha-D-GlcNAc-diphospho-di-trans,poly-cis-dolichol + GDP-alpha-D-mannose = an alpha-D-Man-(1->3)-[alpha-D-Man-(1->6)]-beta-D-Man-(1->4)-beta-D-GlcNAc-(1->4)-alpha-D-GlcNAc-diphospho-di-trans,poly-cis-dolichol + GDP + H(+) [RHEA:29519]
  a beta-D-Man-(1->4)-beta-D-GlcNAc-(1->4)-alpha-D-GlcNAc-diphospho-di-trans,poly-cis-dolichol + GDP-alpha-D-mannose = an alpha-D-Man-(1->3)-beta-D-Man-(1->4)-beta-D-GlcNAc-(1->4)-alpha-D-GlcNAc-diphospho-di-trans,poly-cis-dolichol + GDP + H(+) [RHEA:29515]
Member: GDP-Man:Man3GlcNAc2-PP-dolichol alpha-1,2-mannosyltransferase (EC 2.4.1.131). Genes: CALMAC_LOCUS13089 (A0A653CZ51)
  an alpha-D-Man-(1->3)-[alpha-D-Man-(1->6)]-beta-D-Man-(1->4)-beta-D-GlcNAc-(1->4)-alpha-D-GlcNAc-diphospho-di-trans,poly-cis-dolichol + 2 GDP-alpha-D-mannose = an alpha-D-Man-(1->2)-alpha-D-Man-(1->2)-alpha-D-Man-(1->3)-[alpha-D-Man-(1->6)]-beta-D-Man-(1->4)-beta-D-GlcNAc-(1->4)-alpha-D-GlcNAc-diphospho-di-trans,poly-cis-dolichol + 2 GDP + 2 H(+) [RHEA:29523]
Member: dolichyl-P-Man:Man7GlcNAc2-PP-dolichol alpha-1,6-mannosyltransferase (EC 2.4.1.260). Genes: CALMAC_LOCUS10544 (A0A653CNE9)
  an alpha-D-Man-(1->2)-alpha-D-Man-(1->2)-alpha-D-Man-(1->3)-[alpha-D-Man-(1->2)-alpha-D-Man-(1->3)-alpha-D-Man-(1->6)]-beta-D-Man-(1->4)-beta-D-GlcNAc-(1->4)-alpha-D-GlcNAc-diphospho-di-trans,poly-cis-dolichol + a di-trans,poly-cis-dolichyl beta-D-mannosyl phosphate = an alpha-D-Man-(1->2)-alpha-D-Man-(1->2)-alpha-D-Man-(1->3)-[alpha-D-Man-(1->2)-alpha-D-Man-(1->3)-[alpha-D-Man-(1->6)]-alpha-D-Man-(1->6)]-beta-D-Man-(1->4)-beta-D-GlcNAc-(1->4)-alpha-D-GlcNAc-diphospho-di-trans,poly-cis-dolichol + a di-trans,poly-cis-dolichyl phosphate + H(+) [RHEA:29535]
Member. Genes: CALMAC_LOCUS8071 (A0A653CCS1)
  3-O-[beta-D-Xyl-(1->4)-Rib-ol-P-Rib-ol-P-3-beta-D-GalNAc-(1->3)-beta-D-GlcNAc-(1->4)-(O-6-P-alpha-D-Man)]-Thr-[protein] + UDP-alpha-D-glucuronate = 3-O-[beta-D-GlcA-(1->3)-beta-D-Xyl-(1->4)-Rib-ol-P-Rib-ol-P-3-beta-D-GalNAc-(1->3)-beta-D-GlcNAc-(1->4)-(O-6-P-alpha-D-Man)]-Thr-[protein] + UDP + H(+) [RHEA:46860]
Member: polypeptide N-acetylgalactosaminyltransferase (EC 2.4.1.41). Genes: CALMAC_LOCUS6433 (A0A653C5P4), CALMAC_LOCUS19890 (A0A653DRT0)
  L-threonyl-[protein] + UDP-N-acetyl-alpha-D-galactosamine = a 3-O-[N-acetyl-alpha-D-galactosaminyl]-L-threonyl-[protein] + UDP + H(+) [RHEA:52424]
  L-seryl-[protein] + UDP-N-acetyl-alpha-D-galactosamine = a 3-O-[N-acetyl-alpha-D-galactosaminyl]-L-seryl-[protein] + UDP + H(+) [RHEA:23956]
Member: ditrans,polycis-polyprenyl diphosphate synthase [(2E,6E)-farnesyl diphosphate specific] (EC 2.5.1.87). Genes: CALMAC_LOCUS12752 (A0A653CXS7), CALMAC_LOCUS20441 (A0A653DW36)
  n isopentenyl diphosphate + (2E,6E)-farnesyl diphosphate = a di-trans,poly-cis-polyprenyl diphosphate + n diphosphate [RHEA:53008]
Member: dolichyl-phosphate-mannose--protein mannosyltransferase (EC 2.4.1.109). Genes: CALMAC_LOCUS2994 (A0A653BQQ4)
  a di-trans,poly-cis-dolichyl beta-D-mannosyl phosphate + L-threonyl-[protein] = 3-O-(alpha-D-mannosyl)-L-threonyl-[protein] + a di-trans,poly-cis-dolichyl phosphate + H(+) [RHEA:53396]
  a di-trans,poly-cis-dolichyl beta-D-mannosyl phosphate + L-seryl-[protein] = 3-O-(alpha-D-mannosyl)-L-seryl-[protein] + a di-trans,poly-cis-dolichyl phosphate + H(+) [RHEA:17377]
Member: peptide-O-fucosyltransferase (EC 2.4.1.221). Genes: CALMAC_LOCUS18848 (A0A653DML8)
  L-threonyl-[protein] + GDP-beta-L-fucose = 3-O-(alpha-L-fucosyl)-L-threonyl-[protein] + GDP + H(+) [RHEA:70491]
  L-seryl-[protein] + GDP-beta-L-fucose = 3-O-(alpha-L-fucosyl)-L-seryl-[protein] + GDP + H(+) [RHEA:63644]
Member: polyprenal reductase (EC 1.3.1.94). Genes: CALMAC_LOCUS14128 (A0A653D3I5)
  a di-trans,poly-cis-dolichal + NADP(+) = a di-trans,poly-cis-polyprenal + NADPH + H(+) [RHEA:80727]
Other members. Genes: CALMAC_LOCUS20 (A0A653BDV8), CALMAC_LOCUS255 (A0A653BE56), CALMAC_LOCUS330 (A0A653BEF6), CALMAC_LOCUS945 (A0A653BH36), CALMAC_LOCUS1199 (A0A653BI12), CALMAC_LOCUS1845 (A0A653BKL3), CALMAC_LOCUS6353 (A0A653C697), CALMAC_LOCUS7564 (A0A653CAJ0), CALMAC_LOCUS8094 (A0A653CCR8), CALMAC_LOCUS10348 (A0A653CMM1), CALMAC_LOCUS10748 (A0A653CP70), CALMAC_LOCUS11415 (A0A653CSI6), CALMAC_LOCUS12458 (A0A653CWG9), CALMAC_LOCUS12524 (A0A653CWQ8), CALMAC_LOCUS16796 (A0A653DE08), CALMAC_LOCUS17089 (A0A653DF76), CALMAC_LOCUS19109 (A0A653DP67), CALMAC_LOCUS19048 (A0A653DQU4), CALMAC_LOCUS20380 (A0A653DTN0), CALMAC_LOCUS20379 (A0A653DTT5), CALMAC_LOCUS21212 (A0A653DX43)

Pathway: protein glycosylation (protein modification) in Callosobruchus maculatus.
